NAD metabolism in Alistipes onderdonkii ERR1022461
Subsystem of AGORA2 Alistipes onderdonkii ERR1022461, a genome-scale metabolic model of Alistipes onderdonkii ERR1022461, version 2.01. It holds 14 reactions and 10 genes.

1. L-aspartate oxidase (ASPO1), EC 1.4.3.16
   L-aspartate + H2O + O2 -> Hydrogen peroxide + Ammonium + Oxaloacetate  (cytosol)
   Genes: ERR1022461.contigs.RAST.CDS.1800

2. L-aspartate oxidase (ASPO5), EC 1.4.3.16
   L-aspartate + Fumarate -> H+ + Iminoaspartate + Succinate  (cytosol)

3. quinolinate synthase (QULNS), EC 4.1.99.-
   Dihydroxyacetone phosphate + Iminoaspartate -> 2 H2O + phosphate + quinolinate(2-)  (cytosol)
   Genes: ERR1022461.contigs.RAST.CDS.1405

4. Nicotinate-Nucleotide Diphosphorylase (Carboxylating) (NNDPR), EC 2.4.2.19
   2 H+ + 5-Phospho-alpha-D-ribose 1-diphosphate + quinolinate(2-) -> CO2 + Nicotinate D-ribonucleotide + Diphosphate  (cytosol)
   Genes: ERR1022461.contigs.RAST.CDS.2586

5. Nicotinate-Nucleotide Adenylyltransferase (NNATr), EC 2.7.7.1, 2.7.7.18
   ATP + H+ + Nicotinate D-ribonucleotide -> Deamino-NAD+ + Diphosphate  (cytosol)
   Genes: ERR1022461.contigs.RAST.CDS.964

6. NAD synthase (nh3) (NADS1), EC 6.3.1.5, 6.3.5.1
   ATP + Deamino-NAD+ + Ammonium -> AMP + H+ + NAD+ + Diphosphate  (cytosol)
   Genes: ERR1022461.contigs.RAST.CDS.2574 or ERR1022461.contigs.RAST.CDS.300

7. NAD Synthase (Glutamine-Hydrolysing) (NADS2), EC 6.3.5.1
   ATP + Deamino-NAD+ + L-glutamine + H2O -> AMP + L-glutamate + H+ + NAD+ + Diphosphate  (cytosol)
   Genes: ERR1022461.contigs.RAST.CDS.300 or ERR1022461.contigs.RAST.CDS.2574

8. Nicotinate-nucleotide dimethylbenzimidazole phosphoribosyltransferase (NNDMBRT), EC 2.4.2.21
   5,6-Dimethylbenzimidazole + Nicotinate D-ribonucleotide -> N1-(5-Phospho-alpha-D-ribosyl)-5,6-dimethylbenzimidazole + H+ + Nicotinate  (cytosol)

9. nucleotide phosphatase (NP1_r), EC 2.4.2.1
   H+ + Nicotinate + alpha-D-Ribose 1-phosphate <-> Nicotinate D-ribonucleoside + phosphate  (cytosol)
   Genes: ERR1022461.contigs.RAST.CDS.2466 or ERR1022461.contigs.RAST.CDS.821

10. Nicotinate D-Ribonucleotide Phosphohydrolase (NT5C), EC 3.1.3.-, 3.1.3.5
   H2O + Nicotinate D-ribonucleotide -> Nicotinate D-ribonucleoside + phosphate  (cytosol)
   Genes: ERR1022461.contigs.RAST.CDS.1834

11. L-aspartate oxidase (ASPO6), EC 1.4.3.16
   L-aspartate + O2 -> Hydrogen peroxide + H+ + Iminoaspartate  (cytosol)
   Genes: ERR1022461.contigs.RAST.CDS.1800

12. NAD Kinase (NADK), EC 2.7.1.23
   ATP + NAD+ -> ADP + H+ + NADP+  (cytosol)
   Genes: ERR1022461.contigs.RAST.CDS.2855

13. NAD kinase (dTTP) (NADK2), EC 2.7.1.23
   dTTP + NAD+ -> dTDP + H+ + NADP+  (cytosol)
   Genes: ERR1022461.contigs.RAST.CDS.2855

14. Purine-Nucleoside Phosphorylase (PNP), EC 2.4.2.-, 2.4.2.1
   phosphate + N-Ribosylnicotinamide <-> H+ + Nicotinamide + alpha-D-Ribose 1-phosphate  (cytosol)
   Genes: ERR1022461.contigs.RAST.CDS.821 or ERR1022461.contigs.RAST.CDS.2466